Oxidative phosphorylation in Pseudoxanthobacter soli DSM 19599

Class: Energy metabolism. Proteins placed by automatic annotation (unreviewed entries).

Member: cytochrome-c oxidase (EC 7.1.1.9). Genes: SAMN02745172_00140 (A0A1M7Z553)
  4 Fe(II)-[cytochrome c] + O2 + 8 H(+)(in) = 4 Fe(III)-[cytochrome c] + 2 H2O + 4 H(+)(out) [RHEA:11436]
